# Acarbose and validamycin biosynthesis - Streptomyces peucetius subsp. caesius
KEGG pathway speu00525
Organism: Streptomyces peucetius subsp. caesius (Prokaryotes > Bacteria > Actinomycetota > Streptomyces)
Projected from a reference pathway through KEGG orthologs, so not all of it need apply to this organism.
Class: Metabolism > Biosynthesis of other secondary metabolites

Reactions:
Validoxylamine A 7'-phosphate => Validoxylamine A. Validoxylamine A 7'-phosphate + H2O <=> Validoxylamine A + Orthophosphate (R11240, EC 3.1.3.101). Catalysed by validoxylamine A 7'-phosphate phosphatase: CGZ69_02110.
Acarbose => Acarbose 7IV-phosphate. ATP + Acarbose <=> ADP + Acarbose 7IV-phosphate (R11184, EC 2.7.1.187). Catalysed by acarbose 7IV-phosphotransferase: CGZ69_28305.
D-Glucose 1-phosphate => dTDP-glucose. dTTP + D-Glucose 1-phosphate <=> Diphosphate + dTDP-glucose (R02328, EC 2.7.7.24). Catalysed by glucose-1-phosphate thymidylyltransferase: CGZ69_11770, rfbA (CGZ69_22535), CGZ69_24450.
dTDP-glucose => dTDP-4-oxo-6-deoxy-D-glucose. dTDP-glucose <=> dTDP-4-oxo-6-deoxy-D-glucose + H2O (R06513, EC 4.2.1.46). Catalysed by dTDP-glucose 4,6-dehydratase: rfbB (CGZ69_11765), CGZ69_28235, CGZ69_34395.
